Path2Models BMID000000140817: Phenylpropanoid biosynthesis
Organism: Pseudomonas brassicacearum (strain NFM421)
4 reactions and 2 genes.
The model assigns no subsystems; reactions are grouped by the KEGG pathway of their KEGG reaction, so a group may be only a fragment of its pathway. Arrows are two-way because the pipeline did not curate directions.

1. Donor:hydrogen-peroxide oxidoreductase, EC 1.11.1.21, 1.11.1.7
   4-hydroxycinnamyl alcohol <-> p-hydroxyphenyl lignin  (intracellular)
   Genes: PSEBR_a710

2. Donor:hydrogen-peroxide oxidoreductase, EC 1.11.1.21, 1.11.1.7
   coniferol <-> guaiacyl lignin  (intracellular)
   Genes: PSEBR_a710

3. Donor:hydrogen-peroxide oxidoreductase, EC 1.11.1.21, 1.11.1.7
   sinapyl alcohol <-> syringal lignin  (intracellular)
   Genes: PSEBR_a710

4. beta-D-Glucosyl-2-coumarinate glucohydrolase, EC 3.2.1.21
   H2O + cis-beta-D-glucosyl-2-hydroxycinnamate <-> cis-2-coumarate + D-glucopyranose  (intracellular)
   Genes: PSEBR_a1292

Genes: PSEBR_a710, PSEBR_a1292